L-methionine biosynthesis via de novo pathway in Duncaniella freteri

Class: Amino-acid biosynthesis. Proteins placed by automatic annotation (unreviewed entries).

Sub-pathway: L-homoserine from L-aspartate
Step 1 of 3: aspartate kinase (EC 2.7.2.4). Genes: EZ315_11840 (A0A4Z0V274)
  L-aspartate + ATP = 4-phospho-L-aspartate + ADP [RHEA:23776]
Step 1 of 3: aspartate kinase (EC 2.7.2.4); homoserine dehydrogenase (EC 1.1.1.3). Genes: thrA (EZ315_14560, A0A4Z0V1L0)
  L-aspartate + ATP = 4-phospho-L-aspartate + ADP [RHEA:23776]
  L-homoserine + NAD(+) = L-aspartate 4-semialdehyde + NADH + H(+) [RHEA:15757]
  L-homoserine + NADP(+) = L-aspartate 4-semialdehyde + NADPH + H(+) [RHEA:15761]
Step 2 of 3: aspartate-semialdehyde dehydrogenase (EC 1.2.1.11). Genes: asd (EZ315_06025, A0A4Z0V9Q1)
  L-aspartate 4-semialdehyde + phosphate + NADP(+) = 4-phospho-L-aspartate + NADPH + H(+) [RHEA:24284]

Sub-pathway: L-methionine from L-homocysteine (MetH route)
Step 1 of 1: methionine synthase (EC 2.1.1.13). Genes: metH (EZ315_05020, A0A4Z0VCQ9)
  (6S)-5-methyl-5,6,7,8-tetrahydrofolate + L-homocysteine = (6S)-5,6,7,8-tetrahydrofolate + L-methionine [RHEA:11172]

Sub-pathway: O-acetyl-L-homoserine from L-homoserine
Step 1 of 1: homoserine O-acetyltransferase (EC 2.3.1.31). Genes: metX (EZ315_01015, A0A4Z0VCL4)
  L-homoserine + acetyl-CoA = O-acetyl-L-homoserine + CoA [RHEA:13701]
